# TCP6 targets

Organism: Solanum lycopersicum
Source: PlantRegMap
Method: promoter scan with the factor's binding motif, no further support

Genes with the motif in their promoter (464):
Solyc04g049060.1, Solyc01g049890.2, Solyc01g095570.2, Solyc09g018270.1, Solyc11g073130.1, Solyc05g007860.1, Solyc09g059460.2, Solyc04g072810.2, Solyc11g061850.1, Solyc12g019160.1, Solyc04g058080.2, Solyc09g060110.2, Solyc06g071480.2, Solyc01g087710.2, Solyc03g034330.1, Solyc12g070270.1, Solyc09g008640.1, Solyc11g069630.1, Solyc04g074610.1, Solyc02g021710.1, Solyc03g078380.1, Solyc06g076120.2, Solyc08g076710.2, Solyc12g019790.1, Solyc11g063470.1,
Solyc03g114710.2, CGS, Solyc05g015920.2, Solyc12g015700.1, Solyc08g068330.2, Solyc12g055990.1, Solyc02g021000.2, Solyc03g078790.1, Solyc01g110630.2, Solyc02g089350.2, Solyc07g043170.2, PIP2-6, Solyc06g062730.1, Solyc08g061710.1, Solyc02g032420.1, Solyc12g062260.1, Solyc05g041560.1, Solyc10g086680.1, Solyc11g061890.1, Solyc02g078760.1, Solyc11g008870.1, Solyc04g081550.2, Solyc01g056490.1, Solyc03g060500.1, Solyc06g054350.2,
Solyc12g014480.1, Solyc08g061720.1, Solyc01g056420.1, Solyc05g017850.1, Solyc02g079880.2, Solyc05g005960.2, Solyc05g045980.1, Solyc11g020520.1, Solyc10g005880.2, Solyc03g007650.1, twi1, Solyc04g078270.2, Solyc03g121360.1, Solyc01g090580.2, Solyc06g049020.1, Solyc01g020100.1, Solyc03g006470.2, Solyc06g073710.2, Solyc03g116220.1, Solyc03g007660.2, Solyc12g009150.1, Solyc02g062770.1, Solyc04g054500.2, Solyc00g121230.1, Solyc03g005270.2,
Solyc09g064710.1, Solyc06g062680.1, Solyc11g071520.1, Solyc06g064550.2, Solyc04g051790.1, Solyc04g049340.2, Solyc11g061830.1, Solyc09g059540.1, Solyc11g039410.1, Solyc11g013230.1, Solyc02g081360.2, Solyc06g071740.1, Solyc06g066610.2, Solyc02g088380.2, Solyc02g069210.2, Solyc06g005290.2, Solyc05g049920.1, Solyc07g064250.2, Solyc08g016650.1, Solyc10g054890.1, Solyc11g005370.1, Solyc12g063040.1, Solyc02g038670.1, Solyc02g093610.2, Solyc04g007740.1,
Solyc10g080100.1, Solyc01g099710.2, Solyc06g009110.2, Solyc12g006160.1, Solyc01g008010.2, Solyc02g036250.1, Solyc03g008010.2, Solyc07g042210.1, Solyc11g020390.1, BCCP1, Solyc09g065620.2, Solyc08g044520.1, Solyc07g042490.1, MKS2b, Solyc11g005210.1, Solyc02g030250.2, Solyc01g058740.2, Solyc01g094250.2, Solyc01g010980.1, Solyc03g059300.1, Solyc07g043230.2, Solyc05g016040.1, Solyc12g056390.1, Solyc01g094740.1, Solyc12g096290.1,
Solyc06g060860.1, Solyc04g083010.2, Solyc11g006880.1, sbt3, Solyc07g066470.2, Solyc01g065860.1, Solyc03g078430.1, Solyc11g019890.1, Solyc09g008550.2, Solyc10g007800.2, Solyc05g052920.2, Solyc08g061740.1, Solyc02g078150.2, Solyc10g011800.1, Solyc04g056440.1, Solyc07g006600.1, Solyc03g119980.2, Solyc04g011660.1, Solyc11g030700.1, Solyc12g009380.1, Solyc06g005330.2, Solyc05g046310.2, Solyc10g054090.1, Solyc08g077360.2, Solyc11g008630.1,
Solyc09g098770.1, Acx1A, Solyc11g045130.1, Solyc00g050030.1, Solyc05g032860.1, Solyc09g064850.2, Solyc00g109850.1, Solyc03g120550.2, Solyc10g050220.1, Solyc05g006500.2, Solyc07g042750.2, Solyc04g025910.1, Solyc03g007500.2, Solyc03g025100.1, Solyc02g043910.1, Solyc11g030420.1, Solyc01g017950.1, Solyc01g087680.2, Solyc01g020130.2, Solyc12g099860.1, ERF-C10, Solyc03g118730.1, Solyc02g014510.1, Solyc04g054420.1, Solyc02g087400.1,
Solyc07g007030.1, Solyc05g024010.2, Solyc03g096750.1, Solyc01g016940.1, Solyc04g076310.2, Solyc07g040740.2, Solyc07g048100.1, Solyc05g009650.2, Solyc03g120810.2, Solyc06g009890.1, Solyc03g121670.2, Solyc12g027620.1, Solyc11g030410.1, Solyc12g038040.1, Solyc11g011160.1, Solyc02g050190.1, Solyc01g110920.2, Solyc00g025660.1, Solyc11g017260.1, Solyc09g064260.1, Solyc09g018110.1, Solyc06g083150.2, Solyc06g016680.1, Solyc06g083350.2, Solyc09g065500.1,
Solyc03g070470.1, Solyc11g045490.1, Solyc11g030560.1, Solyc00g008140.1, Solyc03g111560.2, Solyc09g089700.2, Solyc09g066250.1, Solyc08g013670.2, Solyc02g005550.1, Solyc11g062120.1, Solyc04g007460.2, Solyc01g100480.2, Solyc12g088600.1, Solyc05g050260.1, Solyc01g095800.2, Solyc08g077340.2, Solyc05g008470.1, Solyc03g007480.2, Solyc08g006400.1, Solyc04g074360.1, Solyc02g014360.2, Solyc06g071730.2, Solyc04g081030.2, Solyc06g082910.2, Solyc01g016770.1,
Solyc07g041040.1, Solyc03g058950.2, Solyc11g063690.1, Solyc09g092230.2, Solyc04g007210.2, Solyc02g065380.2, Solyc12g036370.1, Solyc00g104740.1, Solyc12g100280.1, Solyc02g087540.1, Solyc04g049310.1, Solyc06g034190.1, Solyc09g005180.2, Solyc06g074860.1, Solyc02g084450.2, Solyc02g091830.2, Solyc01g016910.1, Solyc08g008530.1, Solyc06g050560.2, Solyc02g088440.1, Solyc05g005460.2, Solyc06g011390.1, Solyc01g103300.1, Solyc04g040120.1, Solyc08g061050.1,
Solyc06g007980.2, Solyc02g014380.2, Solyc08g016260.1, Solyc11g068870.1, Solyc00g017750.1, Solyc10g080000.1, Solyc10g086600.1, Solyc09g030430.1, Solyc04g048900.2, Solyc01g008370.2, Solyc12g094650.1, Solyc09g055580.1, Solyc01g067290.2, Solyc02g050300.1, Solyc01g080760.2, Solyc11g065010.1, FKBP62a, Solyc06g007160.2, Solyc00g019630.1, Solyc08g066070.1, Solyc01g104360.1, Solyc09g064310.2, Solyc11g020430.1, Solyc01g107590.2, Solyc03g044670.1,
Solyc11g061860.1, Solyc03g098240.2, Solyc11g044850.1, Solyc06g066520.1, Solyc06g016720.1, Solyc09g057960.1, Solyc08g061770.1, Solyc07g053080.2, Solyc06g076240.1, hb-1, Solyc07g008220.1, Solyc02g091670.1, Solyc04g071780.2, Solyc07g043690.1, Solyc03g083590.2, Solyc02g087820.1, Solyc07g005510.2, Solyc08g041950.1, Solyc07g049720.2, Solyc05g052930.2, Solyc06g066570.2, Solyc01g013780.1, Solyc09g064860.2, Solyc10g008560.2, Solyc03g116730.2,
Solyc02g063310.2, GLO2, ABCB21, Solyc06g050870.2, Solyc04g025520.1, Solyc04g064590.1, Solyc05g015230.1, Solyc11g063740.1, Solyc05g018800.1, Solyc06g008890.2, Solyc03g044430.2, Solyc03g112910.2, Solyc06g072230.1, Solyc02g084990.2, Solyc01g006500.2, Solyc00g036750.1, Solyc06g007110.2, Solyc05g007240.1, Solyc01g095380.1, Solyc12g049610.1, Solyc08g007090.1, Solyc08g036550.1, Solyc03g058270.1, Solyc03g112670.2, PIP1-7,
Solyc02g089680.2, Solyc10g038110.1, Solyc08g044530.1, Solyc10g012050.2, Solyc06g084290.2, Solyc03g082350.2, Solyc04g078520.2, Solyc02g083130.2, Solyc06g065890.1, Solyc03g115200.2, Solyc11g011240.1, Solyc01g010230.2, Solyc10g055380.1, Solyc11g061780.1, Solyc11g039520.1, Solyc02g067260.1, Solyc02g030090.1, Solyc06g034150.2, Solyc05g051280.2, Solyc06g062610.1, Solyc03g063090.1, Solyc06g067900.1, Solyc07g045080.2, Solyc00g286020.1, Solyc01g107100.2,
Solyc03g058280.1, Solyc06g083820.2, Solyc01g108960.1, Solyc00g021650.1, Solyc11g063450.1, Solyc01g112190.2, Solyc03g013500.1, Solyc03g098200.2, Solyc03g113300.2, MET1, Solyc11g030580.1, Solyc09g059300.1, Solyc07g009180.1, Solyc08g076090.2, Solyc10g054730.1, Solyc02g091630.1, Solyc02g079390.2, Solyc01g007890.1, Solyc07g064420.2, Solyc11g061880.1, Solyc09g010100.2, GH3-4, Solyc08g078780.2, Solyc05g007800.2, Solyc06g066140.1,
Solyc11g062220.1, Solyc07g039300.1, EXPA3, Solyc11g061870.1, Solyc03g118150.2, Solyc07g026910.1, Solyc12g019480.1, CYP97C11, Solyc01g016880.1, Solyc06g060350.2, Solyc08g083060.2, Solyc00g160780.2, Solyc00g126440.1, Solyc10g039330.1, Solyc08g006550.2, Solyc02g014710.1, Solyc02g092910.2, Solyc02g014180.1, Solyc07g006860.2, Solyc08g041820.2, Solyc12g042820.1, Solyc12g088650.1, Solyc11g027990.1, Solyc09g010870.2, Solyc06g035680.1,
Solyc00g009040.2, Solyc06g050470.1, Solyc12g042500.1, Solyc03g045010.1, Solyc07g047770.2, Solyc01g049650.2, Solyc10g009540.1, Solyc12g099640.1, Solyc10g012170.2, Solyc10g078990.1, Solyc03g115280.1, Solyc06g065900.2, Solyc01g010190.2, Solyc05g026580.1, Solyc10g081840.1, PCL1, Solyc11g030680.1, Solyc04g079680.2, Solyc09g065150.1, Solyc07g005590.2, Solyc04g007390.2, sbt4c, GSH1, Solyc08g061730.1, AN34,
Solyc01g091570.2, Solyc10g007670.2, Solyc01g100620.1, Solyc09g020000.2, Solyc06g036710.1, Solyc11g005660.1, Solyc00g028550.1, Solyc11g013660.1, SlCKX7, Solyc04g080560.2, NAM1, Solyc11g039770.1, Solyc12g056610.1, sbt4d, Solyc03g120520.1, Solyc04g076700.2, Solyc07g054010.1, Solyc01g067980.1, Solyc07g062120.2, Solyc10g076550.1, Solyc11g061820.1, Solyc01g049960.2, Solyc08g080000.2, Solyc06g051010.1, Solyc04g039620.2,
Solyc11g072080.1, Solyc05g013700.2, Solyc08g065510.1, LAT61, Solyc03g007440.2, Solyc08g059790.1, Solyc11g019870.1, Solyc10g051180.1, Solyc03g095990.1, Solyc10g085040.1, LecRK-IV, Solyc03g115810.2, Solyc01g009800.1, Solyc03g115210.2

Transcription factor gene: Solyc06g069460.1
Product: TCP transcription factor 6
